EMBL GEMs Planococcus rifietoensis M8: TCA cycle
Organism: Planococcus rifietoensis M8
3 reactions and 4 genes.
The model file names no subsystems; reactions are grouped by the subsystem or pathway that their identifiers have in BiGG, VMH, KEGG or MetaCyc, so a group may be only a fragment of its pathway.

reaction | equation | compartment | EC | gene rule | PMID
PC: Pyruvate carboxylase | ATP + Bicarbonate + Pyruvate → ADP + H+ + Oxaloacetate + Phosphate | cytosol | 6.4.1.1 | WP_058383477.1 or WP_058383499.1 | -
PDHcr: Pyruvate dehydrogenase (dihydrolipoamide dehydrogenase) reversible | NAD+ + Dihydrolipoamide → H+ + NADH + Lipoamide | cytosol | 1.8.1.4 | WP_058380829.1 or WP_058383461.1 | -
AKGDa: Oxoglutarate dehydrogenase (lipoamide) | 2-Oxoglutarate + H+ + Lipoamide ⇌ CO2 + S Succinyldihydrolipoamide | cytosol | 1.2.4.2 | - | -